A KEGG organism pathway
Organism: Callorhinchus milii (elephant shark) (Eukaryotes > Animals > other Vertebrates > Cartilaginous fishes)
Projected from a reference pathway through KEGG orthologs, so not all of it need apply to this organism.

Reactions:
* OPC8-CoA => trans-2-Enoyl-OPC8-CoA. OPC8-CoA + FAD <=> trans-2-Enoyl-OPC8-CoA + FADH2 (R07888, EC 1.3.3.6). Catalysed by acyl-CoA oxidase: acox3 (103177355), acox1 (103175663).
* 3-Oxo-OPC8-CoA => OPC6-CoA. OPC6-CoA + Acetyl-CoA <=> CoA + 3-Oxo-OPC8-CoA (R07891, EC 2.3.1.16). Catalysed by acetyl-CoA acyltransferase 1: acaa1 (103191285).
* OPC6-CoA => trans-2-Enoyl-OPC6-CoA. OPC6-CoA + FAD <=> trans-2-Enoyl-OPC6-CoA + FADH2 (R07892, EC 1.3.3.6). Catalysed by acyl-CoA oxidase: acox3, acox1.
* 3-Oxo-OPC6-CoA => OPC4-CoA. OPC4-CoA + Acetyl-CoA <=> CoA + 3-Oxo-OPC6-CoA (R07895, EC 2.3.1.16). Catalysed by acetyl-CoA acyltransferase 1: acaa1.
* OPC4-CoA => trans-2-Enoyl-OPC4-CoA. OPC4-CoA + FAD <=> trans-2-Enoyl-OPC4-CoA + FADH2 (R07896, EC 1.3.3.6). Catalysed by acyl-CoA oxidase: acox3, acox1.
* 3-Oxo-OPC4-CoA => (+)-7-Isojasmonic acid CoA. (+)-7-Isojasmonic acid CoA + Acetyl-CoA <=> CoA + 3-Oxo-OPC4-CoA (R07899, EC 2.3.1.16). Catalysed by acetyl-CoA acyltransferase 1: acaa1.
* (9Z,12Z,15Z)-Octadecatrienoic acid => Stearidonic acid. (9Z,12Z,15Z)-Octadecatrienoic acid + Reduced acceptor + Oxygen <=> Stearidonic acid + Acceptor + 2 H2O (R07861, EC 1.14.19.-). Catalysed by acyl-CoA 6-desaturase (Delta-6 desaturase): 103174861.
* Phosphatidylcholine => (9Z,12Z,15Z)-Octadecatrienoic acid. Phosphatidylcholine + H2O <=> 1-Acyl-sn-glycero-3-phosphocholine + (9Z,12Z,15Z)-Octadecatrienoic acid (R07859, EC 3.1.1.4). Catalysed by secretory phospholipase A2: pla2g12b (103181259), 103182661, 103190668, 103180664, 103188674, 103188680, pla2g1b (103189864), pla2g12a (103172023); phospholipase B1, membrane-associated: si:dkey-177p2.18 (103187376); cytosolic phospholipase A2: 103179984, 103189875; HRAS-like suppressor 3: 103171704.
* Phosphatidylcholine => (9Z,12Z,15Z)-Octadecatrienoic acid. Phosphatidylcholine + H2O <=> 2-Acyl-sn-glycero-3-phosphocholine + (9Z,12Z,15Z)-Octadecatrienoic acid (R07860, EC 3.1.1.32). Catalysed by HRAS-like suppressor 3: 103171704.

Compounds on the reference map, across all species:
Phosphatidylcholine; (9S,13S,15Z)-12-Oxophyto-10,15-dienoate; (9Z,15Z)-(13S)-12,13-Epoxyoctadeca-9,11,15-trienoic acid; (9S,13S,15Z)-12-Oxo-10,11-dihydrophyto-15-enoate; 13(S)-HPOT; (9Z,12Z,15Z)-Octadecatrienoic acid; (-)-Jasmonic acid; 3-Hexenol; Methyl jasmonate; Stearidonic acid; Traumatic acid; Traumatin; 3-Hexenal; 12-Oxo-9(Z)-dodecenoic acid; 13(S)-HOT; (+)-7-Isojasmonic acid; (+)-7-Isomethyljasmonate; Etherolenic acid; Colnelenic acid; 9(S)-HPOT; 9-Oxononanoic acid; 3,6-Nonadienal; 9,10-EOT; 10-OPDA; 9(S)-HOT; OPC8-CoA; trans-2-Enoyl-OPC8-CoA; 3-Oxo-OPC8-CoA; OPC6-CoA; trans-2-Enoyl-OPC6-CoA; 3-Oxo-OPC6-CoA; OPC4-CoA; trans-2-Enoyl-OPC4-CoA; 3-Oxo-OPC4-CoA; (+)-7-Isojasmonic acid CoA; 2(R)-HPOT; 2(R)-HOT; Heptadecatrienal; Norlinolenic acid; Volicitin; 17-Hydroxylinolenic acid; (3Z)-Hex-3-en-1-yl acetate; 9-Hydroxy-12-oxo-10(E),15(Z)-octadecadienoic acid; 9-Hydroxy-12-oxo-15(Z)-octadecenoic acid

This pathway is alpha-Linolenic acid metabolism - Callorhinchus milii (elephant shark).
KEGG pathway cmk00592
Class: Metabolism > Lipid metabolism
